Nitrotoluene degradation - Diaphorobacter sp. HDW4A
KEGG pathway dih00633
Organism: Diaphorobacter sp. HDW4A (Prokaryotes > Bacteria > Betaproteobacteria > Diaphorobacter)
Genes are placed on KEGG's reference pathway by orthology. The organism may not use every step.
Class: Metabolism > Xenobiotics biodegradation and metabolism

[Reactions]
  Trinitrotoluene => 4-Hydroxylamino-2,6-dinitrotoluene. Trinitrotoluene + 2 NADPH + 2 H+ <=> 4-Hydroxylamino-2,6-dinitrotoluene + 2 NADP+ + H2O (R08014, EC 1.-.-.-). Catalysed by N-ethylmaleimide reductase: G7047_23495, G7047_05290, G7047_10920.
  2,4-Diamino-6-nitrotoluene <=> 2,4-Diamino-6-hydroxylaminotoluene (R08034, EC 1.12.99.6). Catalysed by hydrogenase large subunit: G7047_05635; hydrogenase small subunit: G7047_05630; uptake hydrogenase small subunit: G7047_05720; uptake hydrogenase large subunit: G7047_05725.
  Trinitrotoluene => 4-Hydroxylamino-2,6-dinitrotoluene. Trinitrotoluene + 2 NADH + 2 H+ <=> 4-Hydroxylamino-2,6-dinitrotoluene + 2 NAD+ + H2O (R08017, EC 1.-.-.-). Catalysed by N-ethylmaleimide reductase: G7047_23495, G7047_05290, G7047_10920.
  Trinitrotoluene => 2-Hydroxylamino-4,6-dinitrotoluene. Trinitrotoluene + 2 NADH + 2 H+ <=> 2-Hydroxylamino-4,6-dinitrotoluene + 2 NAD+ + H2O (R08042, EC 1.-.-.-). Catalysed by N-ethylmaleimide reductase: G7047_23495, G7047_05290, G7047_10920.
